Fatty acid biosynthesis in Coptis chinensis

Class: Lipid metabolism. Proteins placed by automatic annotation (unreviewed entries).

Member: 3-oxoacyl-[acyl-carrier-protein] reductase (EC 1.1.1.100). Genes: IFM89_011197 (A0A835HJI1)
  a (3R)-hydroxyacyl-[ACP] + NADP(+) = a 3-oxoacyl-[ACP] + NADPH + H(+) [RHEA:17397]
Member: very-long-chain 3-oxoacyl-CoA synthase (EC 2.3.1.199). Genes: IFM89_007617 (A0A835GWJ5), IFM89_020486 (A0A835H6J4), IFM89_038205 (A0A835IEX4), IFM89_036433 (A0A835IJA1), IFM89_007264 (A0A835IKC0), IFM89_002337 (A0A835ILG1), IFM89_007605 (A0A835LDT7), IFM89_019074 (A0A835LQN8)
  a very-long-chain acyl-CoA + malonyl-CoA + H(+) = a very-long-chain 3-oxoacyl-CoA + CO2 + CoA [RHEA:32727]
Member: very-long-chain (3R)-3-hydroxyacyl-CoA dehydratase (EC 4.2.1.134). Genes: IFM89_012751 (A0A835HEF1), IFM89_010031 (A0A835HH46), IFM89_010030 (A0A835HLH9)
  a very-long-chain (3R)-3-hydroxyacyl-CoA = a very-long-chain (2E)-enoyl-CoA + H2O [RHEA:45812]
Other members. Genes: IFM89_025721 (A0A835H6Q5), IFM89_016136 (A0A835HHV3), IFM89_008891 (A0A835HPI6), IFM89_010623 (A0A835INX1), IFM89_008073 (A0A835IUM3), IFM89_008894 (A0A835LQR7), IFM89_008895 (A0A835LVB0)
